Pathway: Efferocytosis - Erwinia tracheiphila
KEGG pathway etp04148
Organism: Erwinia tracheiphila (Prokaryotes > Bacteria > Enterobacteria > Erwinia)
Derived from the reference map by orthology, which does not show that the pathway is active here.
Only part of this genome's gene assignments is listed here.
Class: Cellular Processes > Transport and catabolism

Genes:
LU633_19100: ornithine decarboxylase [K01581; EC 4.1.1.17]
